Organism: Hydrogenophilus thermoluteolus. Proteins placed by automatic annotation (unreviewed entries).

Member: purine-nucleoside phosphorylase (EC 2.4.2.1). Genes: HPTL_1072 (A0A2Z6DXW1)
  a purine D-ribonucleoside + phosphate = a purine nucleobase + alpha-D-ribose 1-phosphate [RHEA:19805]

Pathway: purine nucleoside salvage (purine metabolism) in Hydrogenophilus thermoluteolus.
